AGORA2 Corynebacterium provencense DSM 101074: Pyruvate metabolism
Organism: Corynebacterium provencense DSM 101074
16 reactions and 27 genes.

- Aminoacetaldehyde + H2O + NAD+ <=> Glycine + 2 H+ + NADH in the cytosol. aldehyde dehydrogenase (aminoacetaldehyde, nad[c]) (EC 1.2.1.3), encoded by BN3906_RS06255 or BN3906_RS01700 or BN3906_RS02050 or BN3906_RS04925 or BN3906_RS11435.
- Acetaldehyde + CoA + NAD+ <=> Acetyl-CoA + H+ + NADH in the cytosol. acetaldehyde dehydrogenase (acetylating) (EC 1.2.1.10), encoded by BN3906_RS10185 or BN3906_RS00585 or BN3906_RS05150 or BN3906_RS12690 or BN3906_RS06080.
- Acetyl-CoA + Carboxybiotin-carboxyl-carrier protein => Holocarboxylase (biotin covalent bound to Lys residue of apoC) + Malonyl-CoA in the cytosol. Acetyl-CoA:carbon-dioxide ligase (ADP-forming) (EC 6.4.1.2), encoded by (BN3906_RS02650 or BN3906_RS10735) and (BN3906_RS10735 or BN3906_RS02650).
- Acetyl-CoA + phosphate <=> Acetyl phosphate + CoA in the cytosol. phosphotransacetylase (EC 2.3.1.8), encoded by BN3906_RS07735.
- Acetate + ATP <=> Acetyl phosphate + ADP in the cytosol. acetate kinase (EC 2.7.2.1), encoded by BN3906_RS07740.
- Acetyl phosphate + H2O => Acetate + H+ + phosphate in the cytosol. acylphosphatase (2) (EC 3.6.1.7), encoded by BN3906_RS13935.
- D-Glyceraldehyde + H+ + NADH <=> Glycerol + NAD+ in the cytosol. alcohol dehydrogenase (glycerol) (EC 1.1.1.1), encoded by BN3906_RS00585 or BN3906_RS05150 or BN3906_RS12690 or BN3906_RS10185 or BN3906_RS06080.
- H+ + NADH + Propanal <=> NAD+ + 1-Propanol in the cytosol. alcohol dehydrogenase Propanal, encoded by BN3906_RS06080 or BN3906_RS05150 or BN3906_RS00585 or BN3906_RS12690 or BN3906_RS10185.
- 2 Ferricytochrome c + L-lactate => 2 Ferrocytochrome C + 2 H+ + Pyruvate in the cytosol. L-Lactate dehydrogenase, irreversible, encoded by BN3906_RS12880.
- 2-Oxobutanoate + H+ + Pyruvate => (S)-2-Aceto-2-hydroxybutanoate + CO2 in the cytosol. 2-aceto-2-hydroxybutanoate synthase (EC 2.2.1.6), encoded by BN3906_RS01040 or BN3906_RS01035.
- CoA + NAD+ + Pyruvate => Acetyl-CoA + CO2 + NADH in the cytosol. pyruvate dehydrogenase (EC 1.2.1, 1.2.1.51, 1.2.4.1), encoded by BN3906_RS04790 or BN3906_RS12865 or BN3906_RS10285 or (BN3906_RS04785 or BN3906_RS12660).
- H2O + Pyruvate + Ubiquinone-8 => Acetate + CO2 + Ubiquinol-8 in the cytosol. pyruvate oxidase (EC 1.2.2.2), encoded by BN3906_RS04650.
- L-lactate + Ubiquinone-8 => Pyruvate + Ubiquinol-8 in the cytosol. L-Lactate dehydrogenase (ubiquinone) (EC 1.1.2.3), encoded by BN3906_RS12880.
- L-lactate + Menaquinone 8 => Menaquinol 8 + Pyruvate in the cytosol. L-Lactate dehydrogenase (menaquinone) (EC 1.1.2.3), encoded by BN3906_RS12880.
- H+ + Oxaloacetate + phosphate <=> CO2 + H2O + Phosphoenolpyruvate in the cytosol. phosphoenolpyruvate carboxylase, reversible (EC 4.1.1.31), encoded by BN3906_RS09845.
- glycerone + Phosphoenolpyruvate => Dihydroxyacetone phosphate + Pyruvate in the cytosol. Dihydroxyacetone phosphotransferase (EC 2.7.1.121), encoded by BN3906_RS01920 or BN3906_RS00240.

Genes: BN3906_RS06255, BN3906_RS01700, BN3906_RS02050, BN3906_RS04925, BN3906_RS11435, BN3906_RS10185, BN3906_RS00585, BN3906_RS05150, BN3906_RS12690, BN3906_RS06080, BN3906_RS02650, BN3906_RS10735, BN3906_RS01040, BN3906_RS01035, BN3906_RS07740, BN3906_RS13935, BN3906_RS01920, BN3906_RS00240, BN3906_RS12880, BN3906_RS04790, BN3906_RS12865, BN3906_RS10285, BN3906_RS04785, BN3906_RS12660, BN3906_RS04650, BN3906_RS09845, BN3906_RS07735